Organism: Platysternon megacephalum. Proteins placed by automatic annotation (unreviewed entries).

Member: prostaglandin-E synthase (EC 5.3.99.3). Genes: DR999_PMT08707 (A0A4D9EHP3)
  prostaglandin H2 = prostaglandin E2 [RHEA:12893]
  prostaglandin H2 = (12S)-hydroxy-(5Z,8E,10E)-heptadecatrienoate + malonaldehyde [RHEA:48644]
Member. Genes: DR999_PMT17347 (A0A4D9DZZ1)
  (9Z,12Z)-octadecadienoate + AH2 + O2 = (13S)-hydroxy-(9Z,11E)-octadecadienoate + A + H2O [RHEA:75451]
  (9Z,12Z)-octadecadienoate + AH2 + O2 = (13R)-hydroxy-(9Z,11E)-octadecadienoate + A + H2O [RHEA:75455]
  (9Z,12Z)-octadecadienoate + AH2 + O2 = (9S)-hydroxy-(10E,12Z)-octadecadienoate + A + H2O [RHEA:75459]
  (9Z,12Z)-octadecadienoate + AH2 + O2 = (9R)-hydroxy-(10E,12Z)-octadecadienoate + A + H2O [RHEA:75447]
Member. Genes: DR999_PMT08685 (A0A4D9EB15)
  (9Z,12Z)-octadecadienoate + AH2 + O2 = (9S)-hydroxy-(10E,12Z)-octadecadienoate + A + H2O [RHEA:75459]
  (9Z,12Z)-octadecadienoate + AH2 + O2 = (9R)-hydroxy-(10E,12Z)-octadecadienoate + A + H2O [RHEA:75447]
  (9Z,12Z)-octadecadienoate + AH2 + O2 = (13S)-hydroxy-(9Z,11E)-octadecadienoate + A + H2O [RHEA:75451]
  (9Z,12Z)-octadecadienoate + AH2 + O2 = (13R)-hydroxy-(9Z,11E)-octadecadienoate + A + H2O [RHEA:75455]

Pathway: prostaglandin biosynthesis (lipid metabolism) in Platysternon megacephalum.
